Acetyl-CoA biosynthesis in Desulfomicrobium orale DSM 12838

Class: Metabolic intermediate biosynthesis. Proteins placed by automatic annotation (unreviewed entries).

Sub-pathway: acetyl-CoA from acetate
Step 1 of 2: acetate kinase (EC 2.7.2.1). Genes: ackA (AXF15_11070, A0A109W6C2)
  acetate + ATP = acetyl phosphate + ADP [RHEA:11352]
Step 2 of 2: phosphate acetyltransferase (EC 2.3.1.8). Genes: AXF15_11075 (A0A120KNA7)
  acetyl-CoA + phosphate = acetyl phosphate + CoA [RHEA:19521]
